Organism: Thermomonas brevis. Proteins placed by automatic annotation (unreviewed entries).

Sub-pathway: CoA from (R)-pantothenate
Step 1 of 5: pantothenate kinase (EC 2.7.1.33). Genes: H9L17_09715 (A0A7G9QQ77)
  (R)-pantothenate + ATP = (R)-4'-phosphopantothenate + ADP + H(+) [RHEA:16373]
Step 4 of 5: pantetheine-phosphate adenylyltransferase (EC 2.7.7.3). Genes: coaD (H9L17_03245, A0A7G9QV10)
  (R)-4'-phosphopantetheine + ATP + H(+) = 3'-dephospho-CoA + diphosphate [RHEA:19801]
Step 5 of 5: dephospho-CoA kinase (EC 2.7.1.24). Genes: coaE (H9L17_10760, A0A7G9QQQ8)
  3'-dephospho-CoA + ATP = ADP + CoA + H(+) [RHEA:18245]

Pathway: coenzyme A biosynthesis (cofactor biosynthesis) in Thermomonas brevis.
